Organism: Calocera cornea HHB12733. Proteins placed by automatic annotation (unreviewed entries).

Sub-pathway: dimethylallyl diphosphate from isopentenyl diphosphate
Step 1 of 1: isopentenyl-diphosphate Delta-isomerase (EC 5.3.3.2). Genes: CALCODRAFT_481357 (A0A165HRL5)
  isopentenyl diphosphate = dimethylallyl diphosphate [RHEA:23284]

Pathway: dimethylallyl diphosphate biosynthesis (isoprenoid biosynthesis) in Calocera cornea HHB12733.
